N(7)-methylguanine-tRNA biosynthesis in Flavobacterium amnicola

Class: tRNA modification. Proteins placed by automatic annotation (unreviewed entries).

Member: tRNA (guanine(46)-N(7))-methyltransferase (EC 2.1.1.33). Genes: trmB (EQG63_02065, A0A4Q1K578)
  guanosine(46) in tRNA + S-adenosyl-L-methionine = N(7)-methylguanosine(46) in tRNA + S-adenosyl-L-homocysteine [RHEA:42708]
